# Chloroalkane and chloroalkene degradation - Oleidesulfovibrio alaskensis
KEGG pathway dde00625
Organism: Oleidesulfovibrio alaskensis (Prokaryotes > Bacteria > Thermodesulfobacteriota > Oleidesulfovibrio)
The steps and any description are KEGG's general ones. This genome's genes are matched to them by orthology.
Class: Metabolism > Xenobiotics biodegradation and metabolism

Reactions:
Chloroacetaldehyde => Chloroacetic acid. Chloroacetaldehyde + NAD+ + H2O <=> Chloroacetic acid + NADH + H+ (R05286, EC 1.2.1.3). Catalysed by aldehyde dehydrogenase (NAD+): Dde_3121.
trans-3-Chloro-2-propene-1-ol => trans-3-Chloroallyl aldehyde. trans-3-Chloro-2-propene-1-ol + NAD+ <=> trans-3-Chloroallyl aldehyde + NADH + H+ (R05233, EC 1.1.1.1). Catalysed by alcohol dehydrogenase: Dde_3534, Dde_3062, Dde_3126; alcohol dehydrogenase: Dde_3523.
trans-3-Chloroallyl aldehyde => trans-3-Chloroacrylic acid. trans-3-Chloroallyl aldehyde + H2O <=> trans-3-Chloroacrylic acid + 2 H+ (R05237, EC 1.2.1.3). Catalysed by aldehyde dehydrogenase (NAD+): Dde_3121.
cis-3-Chloro-2-propene-1-ol => cis-3-Chloroallyl aldehyde. cis-3-Chloro-2-propene-1-ol + NAD+ <=> cis-3-Chloroallyl aldehyde + NADH + H+ (R05234, EC 1.1.1.1). Catalysed by alcohol dehydrogenase: Dde_3534, Dde_3062, Dde_3126; alcohol dehydrogenase: Dde_3523.
cis-3-Chloroallyl aldehyde => cis-3-Chloroacrylic acid. cis-3-Chloroallyl aldehyde + H2O <=> cis-3-Chloroacrylic acid + 2 H+ (R05238, EC 1.2.1.3). Catalysed by aldehyde dehydrogenase (NAD+): Dde_3121.
